Ethylene biosynthesis and signaling

Organism: Sesamum indicum
Source: Plant Reactome R-SIN-5225808

Inferred computationally, by protein orthology, from the curated rice pathway; names of forms and residue numbers follow that pathway's proteins.

Part of: Hormone signaling, transport, and metabolism
Contains the pathways:
- Ethylene biosynthesis from methionine
- Ethylene mediated signaling

Genes (sub-pathways included) (16): ACS1, LOC105158440, LOC105158571, LOC105162012, LOC105162155, LOC105162216, LOC105168010, LOC105171681, LOC105171944, LOC105171945, LOC105173819, LOC105175306, LOC105177851, MTO3, SIN_1016732, SIN_1018537